Organism: Oryza longistaminata

Inferred computationally, by protein orthology, from the curated rice pathway; names of forms and residue numbers follow that pathway's proteins.

Steps (the source gives no order):

Reaction 1: trans-zeatin+UDP-D-glucose->trans-zeatin-9-N-glucoside+UDP
Equation: trans-zeatin + UDP-Glc -> trans-zeatin-9-N-glucoside + UDP
Takes place in: cytosol
Where:
  UDP-Glc = UDP-alpha-D-glucose(2-)
  trans-zeatin-9-N-glucoside = 9-(alpha-D-glucosyl)-trans-zeatin

Reaction 2: dihydrozeatin+UDP-D-glucose->dihydrozeatin-9-N-glucoside+UDP
Equation: dihydrozeatin + UDP-Glc -> dihydrozeatin-9-N-glucoside + UDP
Takes place in: cytosol
Where:
  dihydrozeatin-9-N-glucoside = 9-(alpha-D-glucosyl)dihydrozeatin

Reaction 3: isopentenyladenine+UDP-D-glucose->isopentenyladenine-9-N-glucoside+UDP
Equation: isopentenyladenine + UDP-Glc -> isopentenyladenine-9-N-glucoside + UDP
Takes place in: cytosol
Enzyme or catalyst: UDP glucosyltransferase, hexosyltransferase activity (EC 2.4.1)
Where:
  isopentenyladenine = N(6)-dimethylallyladenine
  isopentenyladenine-9-N-glucoside = 9-(alpha-D-glucosyl)-N(6)-isopentenyladenine
  UDP glucosyltransferase = any of KN538938.1_FG019, KN539446.1_FG002, KN540078.1_FG006, KN540078.1_FG008, KN540078.1_FG002

Reaction 4: benzyladenine+UDP-D-glucose->benzyladenine-9-N-glucoside+UDP
Equation: benzyladenine + UDP-Glc -> benzyladenine-9-N-glucoside + UDP
Takes place in: cytosol
Where:
  benzyladenine = N-benzyladenine
  benzyladenine-9-N-glucoside = N-benzyl-9-(alpha-D-glucosyl)adenine

Reaction 5: kinetin+UDP-D-glucose->kinetin-9-N-glucoside+UDP
Equation: kinetin + UDP-Glc -> kinetin-9-N-glucoside + UDP
Takes place in: cytosol
Where:
  kinetin-9-N-glucoside = 9-(alpha-D-glucosyl)kinetin

Reaction 6: cis-zeatin+UDP-D-glucose->cis-zeatin-9-N-glucoside+UDP
Equation: cis-zeatin + UDP-Glc -> cis-zeatin-9-N-glucoside + UDP
Takes place in: cytosol
Where:
  cis-zeatin-9-N-glucoside = 9-(alpha-D-glucosyl)-cis-zeatin

Members (5): KN538938.1_FG019, KN539446.1_FG002, KN540078.1_FG002, KN540078.1_FG006, KN540078.1_FG008

Pathway: Cytokinins 9-N-glucoside biosynthesis
Plant Reactome R-OLO-1119375; GO: cytokinin biosynthetic process (GO:0009691)

Parent pathway: Hormone signaling, transport, and metabolism